# Medtr1g086250 targets

Organism: Medicago truncatula
Source: PlantRegMap
Method: promoter scan with the factor's binding motif, no further support

Genes with the motif in their promoter (257):
Medtr0002s0780, Medtr0013s0100, Medtr0022s0470, Medtr0037s0250, Medtr0038s0050, Medtr0145s0010, Medtr0159s0050, Medtr0182s0060, Medtr0236s0010, Medtr0353s0010, Medtr0384s0020, Medtr0709s0010, Medtr0776s0010, Medtr0866s0010, Medtr0875s0020, Medtr0976s0010, Medtr1237s0010, Medtr1271s0010, Medtr1313s0010, Medtr1501s0010, Medtr1545s0010, Medtr1545s0020, Medtr1576s0010, Medtr1621s0020, Medtr1639s0010,
Medtr1811s0010, Medtr1856s0010, Medtr1906s0010, Medtr1928s0010, Medtr1g009980, Medtr1g022400, Medtr1g035790, Medtr1g037130, Medtr1g041460, Medtr1g041465, Medtr1g045780, Medtr1g047190, Medtr1g052275, Medtr1g054725, Medtr1g055135, Medtr1g069660, Medtr1g069890, Medtr1g070425, Medtr1g074990, Medtr1g080420, Medtr1g084750, Medtr1g086510, Medtr1g087480, Medtr1g090450, Medtr1g091040,
Medtr1g097400, Medtr1g100713, Medtr1g101710, Medtr1g103470, Medtr1g107365, Medtr1g107370, Medtr1g116060, Medtr2002s0010, Medtr2064s0010, Medtr2114s0010, Medtr2g008160, Medtr2g008600, Medtr2g015835, Medtr2g036070, Medtr2g037220, Medtr2g037505, Medtr2g039645, Medtr2g039960, Medtr2g046770, Medtr2g047848, Medtr2g048223, Medtr2g049320, Medtr2g056180, Medtr2g059680, Medtr2g064025,
Medtr2g073150, Medtr2g075880, Medtr2g076103, Medtr2g078050, Medtr2g087870, Medtr2g090120, Medtr2g090920, Medtr2g093200, Medtr2g099430, Medtr2g099650, Medtr2g102277, Medtr2g104180, Medtr2g435830, Medtr2g437520, Medtr2g437800, Medtr3g014380, Medtr3g014750, Medtr3g019410, Medtr3g020105, Medtr3g027170, Medtr3g029870, Medtr3g030010, Medtr3g030020, Medtr3g034990, Medtr3g035270,
Medtr3g048545, Medtr3g053190, Medtr3g060230, Medtr3g060950, Medtr3g062313, Medtr3g062870, Medtr3g068150, Medtr3g069345, Medtr3g072780, Medtr3g095780, Medtr3g096270, Medtr3g096350, Medtr3g111540, Medtr3g112110, Medtr3g112480, Medtr3g115450, Medtr3g115460, Medtr3g115680, Medtr3g438210, Medtr3g452380, Medtr3g452390, Medtr3g452950, Medtr3g463380, Medtr4g007860, Medtr4g021795,
Medtr4g024680, Medtr4g026590, Medtr4g035690, Medtr4g036980, Medtr4g051702, Medtr4g053480, Medtr4g053490, Medtr4g053500, Medtr4g053510, Medtr4g053630, Medtr4g054090, Medtr4g058730, Medtr4g060490, Medtr4g062130, Medtr4g063835, Medtr4g077807, Medtr4g079980, Medtr4g083940, Medtr4g088350, Medtr4g090545, Medtr4g092010, Medtr4g094718, Medtr4g116500, Medtr4g123860, Medtr4g126790,
Medtr4g129060, Medtr4g132367, Medtr4g134320, Medtr4g134430, Medtr5g008250, Medtr5g009060, Medtr5g009910, Medtr5g011940, Medtr5g012050, Medtr5g012410, Medtr5g012750, Medtr5g015230, Medtr5g018290, Medtr5g023200, Medtr5g023210, Medtr5g023260, Medtr5g023730, Medtr5g027010, Medtr5g028450, Medtr5g030290, Medtr5g044360, Medtr5g049300, Medtr5g066090, Medtr5g066230, Medtr5g071790,
Medtr5g073040, Medtr5g074540, Medtr5g075770, Medtr5g080320, Medtr5g088215, Medtr5g089850, Medtr5g090030, Medtr5g093965, Medtr5g094240, Medtr5g095835, Medtr6g010830, Medtr6g011130, Medtr6g012880, Medtr6g014310, Medtr6g015410, Medtr6g023920, Medtr6g025115, Medtr6g026840, Medtr6g038530, Medtr6g039100, Medtr6g074640, Medtr6g075940, Medtr6g083900, Medtr6g088770, Medtr6g088820,
Medtr6g088895, Medtr6g093140, Medtr7g010878, Medtr7g013840, Medtr7g018100, Medtr7g023910, Medtr7g025100, Medtr7g025520, Medtr7g028482, Medtr7g047610, Medtr7g051610, Medtr7g053440, Medtr7g056363, Medtr7g056677, Medtr7g060190, Medtr7g060220, Medtr7g060960, Medtr7g068360, Medtr7g070290, Medtr7g070300, Medtr7g072690, Medtr7g081462, Medtr7g085570, Medtr7g088590, Medtr7g094520,
Medtr7g099550, Medtr7g100070, Medtr7g102520, Medtr7g105050, Medtr7g105540, Medtr7g108370, Medtr7g108530, Medtr7g114800, Medtr7g116180, Medtr7g117100, Medtr7g118365, Medtr7g446270, Medtr8g018150, Medtr8g027525, Medtr8g035500, Medtr8g036500, Medtr8g045330, Medtr8g045340, Medtr8g064840, Medtr8g066220, Medtr8g081010, Medtr8g081540, Medtr8g088200, Medtr8g089735, Medtr8g099165,
Medtr8g105060, Medtr8g105090, Medtr8g107030, Medtr8g446060, Medtr8g465380, Medtr8g465650, Medtr8g467090
